Pathway: Amino sugar and nucleotide sugar metabolism - Polistes fuscatus (common paper wasp)
KEGG pathway pfuc00520
Organism: Polistes fuscatus (common paper wasp) (Eukaryotes > Animals > Insects > Hymenoptera)
Derived from the reference map by orthology, which does not show that the pathway is active here.
Class: Metabolism > Carbohydrate metabolism

## UDP-GlcNAc biosynthesis, eukaryotes, Fru-6P => UDP-GlcNAc (module M00892, complete in this genome)
(1) D-Fructose 6-phosphate => D-Glucosamine 6-phosphate. L-Glutamine + D-Fructose 6-phosphate <=> L-Glutamate + D-Glucosamine 6-phosphate (R00768, EC 2.6.1.16). Catalysed by glutamine---fructose-6-phosphate transaminase (isomerizing): 122516612.
(2) D-Glucosamine 6-phosphate => N-Acetyl-D-glucosamine 6-phosphate. Acetyl-CoA + D-Glucosamine 6-phosphate <=> CoA + N-Acetyl-D-glucosamine 6-phosphate (R02058, EC 2.3.1.4). Catalysed by glucosamine-phosphate N-acetyltransferase: Gnpnat (122516333).
(3) N-Acetyl-D-glucosamine 6-phosphate <=> N-Acetyl-alpha-D-glucosamine 1-phosphate (R08193, EC 5.4.2.3). Catalysed by phosphoacetylglucosamine mutase: nst (122526302).
(4) N-Acetyl-alpha-D-glucosamine 1-phosphate => UDP-N-acetyl-alpha-D-glucosamine. UTP + N-Acetyl-alpha-D-glucosamine 1-phosphate <=> Diphosphate + UDP-N-acetyl-alpha-D-glucosamine (R00416, EC 2.7.7.23). Catalysed by UDP-N-acetylglucosamine/UDP-N-acetylgalactosamine diphosphorylase: mmy (122515544).

## UDP-Glc biosynthesis, Glc => UDP-Glc (module M00549, complete in this genome)
(1) alpha-D-Glucose => alpha-D-Glucose 6-phosphate. ATP + alpha-D-Glucose <=> ADP + alpha-D-Glucose 6-phosphate (R01786, EC 2.7.1.1). Catalysed by hexokinase: 122519897, Hex-A (122520639).
(2) alpha-D-Glucose 6-phosphate <=> D-Glucose 1-phosphate. D-Glucose 1-phosphate <=> alpha-D-Glucose 6-phosphate (R00959, EC 5.4.2.2). Catalysed by phosphoglucomutase: Pgm1 (122514009); phosphoglucomutase / phosphopentomutase: Pgm2a (122521979).
(3) D-Glucose 1-phosphate <=> UDP-glucose. UTP + D-Glucose 1-phosphate <=> Diphosphate + UDP-glucose (R00289, EC 2.7.7.9). Catalysed by UTP--glucose-1-phosphate uridylyltransferase: UGP (122516955).

## GDP-Man biosynthesis, Man => GDP-Man (module M01015, complete in this genome)
(1) D-Mannose => D-Mannose 6-phosphate. ATP + D-Mannose <=> ADP + D-Mannose 6-phosphate (R01326, EC 2.7.1.1). Catalysed by hexokinase: 122519897, Hex-A.
(2) D-Mannose 6-phosphate <=> D-Mannose 1-phosphate (R01818, EC 5.4.2.8). Catalysed by phosphomannomutase: Pmm2 (122522489).
(3) D-Mannose 1-phosphate <=> GDP-mannose. GTP + D-Mannose 1-phosphate <=> Diphosphate + GDP-mannose (R00885, EC 2.7.7.13). Catalysed by mannose-1-phosphate guanylyltransferase: Gmppb (122519614), Gmppa (122520736).

## UDP-Gal biosynthesis, Gal => UDP-Gal (module M00554, complete in this genome)
(1) alpha-D-Galactose => alpha-D-Galactose 1-phosphate. ATP + alpha-D-Galactose <=> ADP + alpha-D-Galactose 1-phosphate (R01092, EC 2.7.1.6). Catalysed by galactokinase: 122526118.
(2) alpha-D-Galactose 1-phosphate <=> UDP-alpha-D-galactose. UDP-glucose + alpha-D-Galactose 1-phosphate <=> D-Glucose 1-phosphate + UDP-alpha-D-galactose (R00955, EC 2.7.7.12). Catalysed by UDPglucose--hexose-1-phosphate uridylyltransferase: Galt (122524624).

## UDP-Xyl/L-Ara biosynthesis, UDP-Glc => UDP-Xyl => UDP-L-Ala (module M00997, partly present)
(1) UDP-glucose => UDP-glucuronate. UDP-glucose + H2O + 2 NAD+ <=> UDP-glucuronate + 2 NADH + 2 H+ (R00286, EC 1.1.1.22). Catalysed by UDPglucose 6-dehydrogenase: sgl (122515760).
(2) UDP-glucuronate => UDP-D-xylose. UDP-glucuronate <=> UDP-D-xylose + CO2 (R01384, EC 4.1.1.35). Catalysed by UDP-glucuronate decarboxylase: Uxs (122522564).
(3) UDP-D-xylose <=> UDP-L-arabinose. Reaction R01473. No gene is listed for this step.

## Further reactions
N-Acetyl-alpha-D-galactosamine 1-phosphate <=> UDP-N-acetyl-D-galactosamine. UTP + N-Acetyl-alpha-D-galactosamine 1-phosphate <=> Diphosphate + UDP-N-acetyl-D-galactosamine (R10183, EC 2.7.7.83). Catalysed by UDP-N-acetylglucosamine/UDP-N-acetylgalactosamine diphosphorylase: mmy.
N-Acetyl-D-glucosamine => N-Acetyl-D-glucosamine 6-phosphate. ATP + N-Acetyl-D-glucosamine <=> ADP + N-Acetyl-D-glucosamine 6-phosphate (R01201, EC 2.7.1.59). Catalysed by N-acetylglucosamine kinase: Nagk (122518770).
D-Fructose 6-phosphate <=> D-Mannose 6-phosphate. D-Mannose 6-phosphate <=> D-Fructose 6-phosphate (R00772, EC 5.3.1.8). Catalysed by mannose-6-phosphate isomerase: Mpi (122517608).
UDP-glucose <=> UDP-alpha-D-galactose (R00291, EC 5.1.3.2). Catalysed by UDP-glucose 4-epimerase: Gale (122517572), 122524601.
D-Glucosamine 6-phosphate => D-Fructose 6-phosphate. D-Glucosamine 6-phosphate + H2O <=> D-Fructose 6-phosphate + Ammonia (R00765, EC 3.5.99.6). Catalysed by glucosamine-6-phosphate deaminase: Oscillin (122526325).
UDP-N-acetyl-alpha-D-glucosamine => Chitin. UDP-N-acetyl-alpha-D-glucosamine + Chitin <=> UDP + Chitin (R02335, EC 2.4.1.16). Catalysed by chitin synthase: kkv (122526232).
Chitin => N-Acetyl-D-glucosamine. Chitin + H2O <=> N-Acetyl-D-glucosamine + Chitin (R01206, EC 3.2.1.14). Catalysed by chitinase: 122513409, Cht7 (122514425), 122514513, 122516823, 122521029, 122522178, 122524580, 122525894, 122526065, 122526216, 122526383.
N-Acetyl-D-glucosamine 6-phosphate => D-Glucosamine 6-phosphate. N-Acetyl-D-glucosamine 6-phosphate + H2O <=> D-Glucosamine 6-phosphate + Acetate (R02059, EC 3.5.1.25). Catalysed by N-acetylglucosamine-6-phosphate deacetylase: 122515421.
D-Glucosamine => D-Glucosamine 6-phosphate. ATP + D-Glucosamine <=> ADP + D-Glucosamine 6-phosphate (R01961, EC 2.7.1.1). Catalysed by hexokinase: 122519897, Hex-A.
Chitin => Chitobiose. Chitin + H2O <=> Chitobiose + Chitin (R02334, EC 3.2.1.14). Catalysed by chitinase: 122513409, Cht7, 122514513, 122516823, 122521029, 122522178, 122524580, 122525894, 122526065, 122526216, 122526383.
Chitobiose => N-Acetyl-D-glucosamine. Chitobiose + H2O <=> 2 N-Acetyl-D-glucosamine (R00022, EC 3.2.1.52). Catalysed by hexosaminidase: 122514503, Hexo1 (122526145).
alpha-D-Glucose 6-phosphate <=> beta-D-Fructose 6-phosphate (R02740, EC 5.3.1.9). Catalysed by glucose-6-phosphate isomerase: Pgi (122513435).
alpha-D-Glucose 6-phosphate <=> D-Fructose 6-phosphate (R13199, EC 5.3.1.9). Catalysed by glucose-6-phosphate isomerase: Pgi.
D-Fructose => D-Fructose 6-phosphate. ATP + D-Fructose <=> ADP + D-Fructose 6-phosphate (R00760, EC 2.7.1.1). Catalysed by hexokinase: 122519897, Hex-A.
N-Acetyl-D-galactosamine => N-Acetyl-alpha-D-galactosamine 1-phosphate. N-Acetyl-D-galactosamine + ATP <=> N-Acetyl-alpha-D-galactosamine 1-phosphate + ADP (R08967, EC 2.7.1.157). Catalysed by N-acetylgalactosamine kinase: Galk (122519779).

## Compounds on the reference map, across all species
UDP-glucose; D-Glucose; UDP-N-acetyl-alpha-D-glucosamine; UDP-alpha-D-galactose; D-Fructose 6-phosphate; D-Fructose; GDP-mannose; D-Glucose 1-phosphate; CMP-N-acetylneuraminate; N-Acetyl-D-glucosamine; D-Mannose; UDP-glucuronate; D-Xylose; UDP-D-xylose; D-Glucuronate; UDP-N-acetyl-D-galactosamine; D-Arabinose; L-Arabinose; alpha-D-Glucose; N-Acetylneuraminate; D-Mannose 6-phosphate; GDP-L-fucose; D-Glucosamine; D-Galacturonate; D-Glucosamine 6-phosphate; N-Acetyl-D-glucosamine 6-phosphate; GDP-glucose; alpha-D-Galactose 1-phosphate; Chitin; ADP-glucose; CDP-glucose; UDP-D-galacturonate; D-Mannose 1-phosphate; N-Acetyl-D-mannosamine; alpha-D-Glucose 6-phosphate; Pectin; Chitosan; UDP-L-arabinose; GDP-D-mannuronate; alpha-D-Galactose; Ferricytochrome b5; Ferrocytochrome b5; L-Fucose; UDP-N-acetylmuramate; N-Acetyl-D-galactosamine; UDP-N-acetyl-D-mannosamine; CDP-4-dehydro-6-deoxy-D-glucose; GDP-4-dehydro-6-deoxy-D-mannose; UDP-apiose; Chitobiose; CDP-abequose; UDP-L-rhamnose; GDP-L-galactose; 1,4-beta-D-Xylan; Arabinan; N-Acetylmuramate; GDP-6-deoxy-D-talose; L-Fucose 1-phosphate; GDP-6-deoxy-D-mannose; N-Glycoloyl-neuraminate; CDP-3,6-dideoxy-D-glucose; CDP-3,6-dideoxy-D-mannose; CMP-N-glycoloylneuraminate; UDP-alpha-D-galactofuranose; beta-L-Arabinose 1-phosphate; 1-Phospho-alpha-D-galacturonate; UDP-4-dehydro-6-deoxy-D-glucose; N-Acetyl-D-mannosamine 6-phosphate; CDP-4-dehydro-3,6-dideoxy-D-glucose; N-Acetyl-alpha-D-glucosamine 1-phosphate; UDP-N-acetyl-2-amino-2-deoxy-D-glucuronate; UDP-2-acetamido-4-dehydro-2,6-dideoxyglucose; UDP-2-acetamido-4-amino-2,4,6-trideoxy-alpha-D-glucose; UDP-N-acetyl-3-(1-carboxyvinyl)-D-glucosamine; D-Glucuronate 1-phosphate; D-Glucosaminide; alpha-D-Glucosamine 1-phosphate; UDP-N-acetyl-D-mannosaminouronate; N-Acetylneuraminate 9-phosphate; D-Galactosamine 6-phosphate; UDP-6-sulfoquinovose; UDP-N-acetyl-D-galactosaminuronic acid; GDP-L-gulose; UDP-L-Ara4N; UDP-L-Ara4FN; UDP-L-Ara4O; Undecaprenyl phosphate alpha-L-Ara4FN; Undecaprenyl phosphate alpha-L-Ara4N; alpha-D-Arabinopyranose 1-phosphate; N-Acetylmuramic acid 6-phosphate; GDP-D-arabinopyranose; CDP-4-dehydro-3,6-dideoxy-D-glucose epimer; CDP-ascarylose; UDP-4-keto-rhamnose; N-Acetyl-alpha-D-galactosamine 1-phosphate; UDP-L-arabinofuranose; UDP-2,3-diacetamido-2,3-dideoxy-alpha-D-glucuronate; UDP-2,3-diacetamido-2,3-dideoxy-alpha-D-mannuronate; 1,6-Anhydro-N-acetyl-beta-muramate; UDP-2-acetamido-2,6-dideoxy-beta-L-arabino-hexos-4-ulose; UDP-4-amino-4,6-dideoxy-N-acetyl-beta-L-altrosamine; UDP-2,4-bis(acetamido)-2,4,6-trideoxy-beta-L-altropyranose; 2,4-Bis(acetamido)-2,4,6-trideoxy-beta-L-altropyranose; Pseudaminic acid; CMP-pseudaminic acid; UDP-N,N'-diacetylbacillosamine; UDP-2-acetamido-3-amino-2,3-dideoxy-alpha-D-glucuronate; UDP-2-acetamido-2-deoxy-alpha-D-ribo-hex-3-uluronate; N,N'-Diacetyllegionaminate; CMP-N,N'-diacetyllegionaminate; 2,4-Diacetamido-2,4,6-trideoxy-D-mannopyranose; GDP-4-amino-4,6-dideoxy-alpha-D-mannose; GDP-4-acetamido-4,6-dideoxy-alpha-D-mannose; 3-Deoxy-D-glycero-D-galacto-non-2-ulopyranosonate; N-Acetylmuramic acid alpha-1-phosphate; 3-Deoxy-D-glycero-D-galacto-non-2-ulopyranosonate 9-phosphate; CMP-3-deoxy-D-glycero-D-galacto-non-2-ulopyranosonate; alpha-D-Galactosamine 1-phosphate

## Modules complete in this genome
UDP-Glc biosynthesis, Glc => UDP-Glc (M00549)
UDP-Gal biosynthesis, Gal => UDP-Gal (M00554)
UDP-GlcNAc biosynthesis, eukaryotes, Fru-6P => UDP-GlcNAc (M00892)
UDP-GlcNAc biosynthesis, GlcNAc => UDP-GlcNAc (M01003)
GDP-Man biosynthesis, Man => GDP-Man (M01015)
GDP-Man biosynthesis, Fru-6P => GDP-Man (M01000)

## Related pathways
Glycolysis / Gluconeogenesis; Pentose and glucuronate interconversions; Fructose and mannose metabolism; Galactose metabolism; Ascorbate and aldarate metabolism; Starch and sucrose metabolism; N-Glycan biosynthesis
